Organism: Novosphingobium resinovorum SA1, genome GCF_001742225.1 (Alphaproteobacteria); 11 of 12 orthologous groups of one pathway present.

- ModA, ABC-type molybdate transport system, periplasmic component (COG0725): BES08_RS02900 (WP_069707680.1, 258 aa)
- ModB, ABC-type molybdate transport system, permease component (COG4149): BES08_RS02895 (WP_069707679.1, 233 aa)
- ModC, ABC-type molybdate transport system, ATPase component (COG4148): BES08_RS02890 (WP_036522841.1, 210 aa)
- MoaA, GTP 3',8-cyclase MoaA (COG2896; EC 4.1.99.22): BES08_RS15745 (WP_069708867.1, 339 aa)
- MoaC, Molybdenum cofactor biosynthesis enzyme MoaC (COG0315; EC 4.6.1.17): BES08_RS03225 (WP_036522961.1, 161 aa)
- MoaE, Molybdopterin synthase catalytic subunit MoaE (COG0314; EC 2.8.1.12): BES08_RS15755 (WP_069708869.1, 146 aa)
- MoaD, Molybdopterin synthase sulfur carrier subunit MoaD (COG1977; EC 2.8.1.12): BES08_RS15750 (WP_069708868.1, 84 aa)
- MobA, Molybdopterin-guanine dinucleotide biosynthesis protein A (COG0746; EC 2.7.7.77): BES08_RS10370 (WP_008832770.1, 176 aa)
- ThiF, Molybdopterin biosynthesis adenylyltransferase (COG0476; EC 2.7.7.80): BES08_RS05640 (WP_069709149.1, 257 aa), BES08_RS10175 (WP_008829127.1, 263 aa)
- MoeA, Molybdopterin Mo-transferase (COG0303; EC 2.10.1.1): BES08_RS03220 (WP_069707694.1, 406 aa), BES08_RS18745 (WP_036525182.1, 407 aa)
- MoaB, Molybdopterin adenylyltransferase MoaB/MogA (COG0521; EC 2.7.7.75): BES08_RS01960 (WP_069707560.1, 175 aa)
Not found in this genome: MobB (COG1763)

Pathway or system: Molybdopterin biosynthesis.
